A KEGG organism pathway
Organism: Trichoderma asperellum (Eukaryotes > Fungi > Ascomycetes > Sordariomycetes)
The steps and any description are KEGG's general ones. This genome's genes are matched to them by orthology.

Reaction sequence 1
Step 1: Dolichyl phosphate => N-Acetyl-D-glucosaminyldiphosphodolichol. UDP-N-acetyl-alpha-D-glucosamine + Dolichyl phosphate <=> UMP + N-Acetyl-D-glucosaminyldiphosphodolichol (R05969, EC 2.7.8.15). Catalysed by UDP-N-acetylglucosamine--dolichyl-phosphate N-acetylglucosaminephosphotransferase: TrAFT101_001214 (36614315).
Step 2: N-Acetyl-D-glucosaminyldiphosphodolichol => N,N'-Chitobiosyldiphosphodolichol. UDP-N-acetyl-D-glucosamine + N-Acetyl-D-glucosaminyldiphosphodolichol <=> UDP + N,N'-Chitobiosyldiphosphodolichol (R05970, EC 2.4.1.141). Catalysed by beta-1,4-N-acetylglucosaminyltransferase: TrAFT101_006908 (36618400); beta-1,4-N-acetylglucosaminyltransferase: TrAFT101_004795 (36614150).
Step 3: N,N'-Chitobiosyldiphosphodolichol => (GlcNAc)2 (Man)1 (PP-Dol)1. GDP-D-mannose + N,N'-Chitobiosyldiphosphodolichol <=> GDP + G00003 (R05972, EC 2.4.1.142). Catalysed by beta-1,4-mannosyltransferase: TrAFT101_001157 (36611669).
Step 4: (GlcNAc)2 (Man)1 (PP-Dol)1 => (GlcNAc)2 (Man)2 (PP-Dol)1. GDP-D-mannose + G00003 <=> GDP + G00004 (R05973, EC 2.4.1.132). Catalysed by alpha-1,3/alpha-1,6-mannosyltransferase: ALG2 (36610913).
Step 5: (GlcNAc)2 (Man)2 (PP-Dol)1 => (GlcNAc)2 (Man)3 (PP-Dol)1. GDP-D-mannose + G00004 <=> GDP + G00005 (R06238, EC 2.4.1.257). Catalysed by alpha-1,3/alpha-1,6-mannosyltransferase: ALG2.
Step 6: (GlcNAc)2 (Man)3 (PP-Dol)1 => (GlcNAc)2 (Man)4 (PP-Dol)1. G00005 + GDP-D-mannose <=> G10526 + GDP (R06127, EC 2.4.1.131). Catalysed by alpha-1,2-mannosyltransferase: ALG11 (36617152).
Step 7: (GlcNAc)2 (Man)4 (PP-Dol)1 => (GlcNAc)2 (Man)5 (PP-Dol)1. G10526 + GDP-D-mannose <=> G00006 + GDP (R06128, EC 2.4.1.131). Catalysed by alpha-1,2-mannosyltransferase: ALG11.
Step 8: (GlcNAc)2 (Man)5 (PP-Dol)1 => (GlcNAc)2 (Man)6 (PP-Dol)1. Dolichyl phosphate D-mannose + G00006 <=> Dolichyl phosphate + G10595 (R06258, EC 2.4.1.258). Catalysed by alpha-1,3-mannosyltransferase: ALG3 (36610945).
Step 9: (GlcNAc)2 (Man)6 (PP-Dol)1 => (GlcNAc)2 (Man)7 (PP-Dol)1. Dolichyl phosphate D-mannose + G10595 <=> Dolichyl phosphate + G10596 (R06259, EC 2.4.1.259). Catalysed by alpha-1,2-mannosyltransferase: TrAFT101_007796 (36608843).
Step 10: (GlcNAc)2 (Man)7 (PP-Dol)1 => (GlcNAc)2 (Man)8 (PP-Dol)1. Dolichyl phosphate D-mannose + G10596 <=> Dolichyl phosphate + G10597 (R06260, EC 2.4.1.260). Catalysed by alpha-1,6-mannosyltransferase: TrAFT101_007145 (36612250).
Step 11: (GlcNAc)2 (Man)8 (PP-Dol)1 => (GlcNAc)2 (Man)9 (PP-Dol)1. Dolichyl phosphate D-mannose + G10597 <=> Dolichyl phosphate + G00007 (R06261, EC 2.4.1.261). Catalysed by alpha-1,2-mannosyltransferase: TrAFT101_007796.
Step 12: From the substrate of step 1: Dolichyl phosphate => Dolichyl beta-D-glucosyl phosphate. UDP-glucose + Dolichyl phosphate <=> UDP + Dolichyl beta-D-glucosyl phosphate (R01005, EC 2.4.1.117). Catalysed by dolichyl-phosphate beta-glucosyltransferase: TrAFT101_000542 (36615771).
Step 13: Dolichyl beta-D-glucosyl phosphate + (GlcNAc)2 (Man)9 (PP-Dol)1 => (Glc)1 (GlcNAc)2 (Man)9 (PP-Dol)1. Dolichyl D-glucosyl phosphate + G00007 <=> Dolichyl phosphate + G10598 (R06262, EC 2.4.1.267). Catalysed by alpha-1,3-glucosyltransferase: TrAFT101_010447 (36612816).
Step 14: (Glc)1 (GlcNAc)2 (Man)9 (PP-Dol)1 => (Glc)2 (GlcNAc)2 (Man)9 (PP-Dol)1. Dolichyl D-glucosyl phosphate + G10598 <=> Dolichyl phosphate + G10599 (R06263, EC 2.4.1.265). Catalysed by alpha-1,3-glucosyltransferase: ALG8 (36610370).
Step 15: (Glc)2 (GlcNAc)2 (Man)9 (PP-Dol)1 => (Glc)3 (GlcNAc)2 (Man)9 (PP-Dol)1. Dolichyl D-glucosyl phosphate + G10599 <=> Dolichyl phosphate + G00008 (R06264, EC 2.4.1.256). Catalysed by alpha-1,2-glucosyltransferase: TrAFT101_007961 (36618314).

Reaction sequence 2
Step 1: (Glc)3 (GlcNAc)2 (Man)9 (Asn)1 => (Glc)2 (GlcNAc)2 (Man)9 (Asn)1. H2O + G00009 <=> beta-D-Glucose + G00171 (R05979, EC 3.2.1.106). Catalysed by mannosyl-oligosaccharide glucosidase: TrAFT101_008657 (36612050).
Step 2: (Glc)2 (GlcNAc)2 (Man)9 (Asn)1 => (Glc)1 (GlcNAc)2 (Man)9 (Asn)1. H2O + G00171 <=> D-Glucose + G00010 (R05980, EC 3.2.1.207). Catalysed by mannosyl-oligosaccharide alpha-1,3-glucosidase: TrAFT101_008690 (36608181).
Step 3: (Glc)1 (GlcNAc)2 (Man)9 (Asn)1 => (GlcNAc)2 (Man)9 (Asn)1. H2O + G00010 <=> D-Glucose + G00011 (R05981, EC 3.2.1.207). Catalysed by mannosyl-oligosaccharide alpha-1,3-glucosidase: TrAFT101_008690.
Step 4: (GlcNAc)2 (Man)9 (Asn)1 => (GlcNAc)2 (Man)8 (Asn)1. H2O + G00011 <=> D-Mannose + G10694 (R06722, EC 3.2.1.209). Catalysed by endoplasmic reticulum Man9GlcNAc2 1,2-alpha-mannosidase: TrAFT101_007671 (36616778).
Step 5: (GlcNAc)2 (Man)8 (Asn)1 => (GlcNAc)2 (Man)5 (Asn)1. G10694 + 3 H2O <=> G00012 + 3 D-Mannose (R12479, EC 3.2.1.113). Catalysed by mannosyl-oligosaccharide alpha-1,2-mannosidase: TrAFT101_007087 (36608976), TrAFT101_003359 (36611578), TrAFT101_001455 (36611875), TrAFT101_002947 (36614432), TrAFT101_009332 (36617392), TrAFT101_009902 (36619306).

Further reactions
* (GlcNAc)4 (Man)3 (Asn)1 => (GlcNAc)5 (Man)3 (Asn)1. UDP-N-acetyl-D-glucosamine + G00015 <=> UDP + G00019 (R05986, EC 2.4.1.144). Catalysed by beta-1,4-mannosyl-glycoprotein beta-1,4-N-acetylglucosaminyltransferase: TrAFT101_010495 (36617270).
* (Glc)3 (GlcNAc)2 (Man)9 (PP-Dol)1 + Protein asparagine => Dolichyl diphosphate + (Glc)3 (GlcNAc)2 (Man)9 (Asn)1. Protein asparagine + G00008 <=> Dolichyl diphosphate + G00009 (R05976, EC 2.4.99.18). Catalysed by dolichyl-diphosphooligosaccharide---protein glycosyltransferase: STT3 (36615627); dolichyl-diphosphooligosaccharide---protein glycosyltransferase subunit 1 (ribophorin I): TrAFT101_001632 (36608052); dolichyl-diphosphooligosaccharide---protein glycosyltransferase subunit 2 (ribophorin II): TrAFT101_012029 (36608470); dolichyl-diphosphooligosaccharide---protein glycosyltransferase subunit DAD1/OST2: TrAFT101_003755 (36607248); dolichyl-diphosphooligosaccharide---protein glycosyltransferase subunit 3/6: TrAFT101_003341 (36615722); dolichyl-diphosphooligosaccharide---protein glycosyltransferase subunit DDOST/WBP1: TrAFT101_010550 (36609695).
* GDP-mannose + Dolichyl phosphate => Dolichyl phosphate D-mannose. GDP-mannose + Dolichyl phosphate <=> GDP + Dolichyl phosphate D-mannose (R01009, EC 2.4.1.83). Catalysed by dolichol-phosphate mannosyltransferase: DPM1 (36616202); dolichol-phosphate mannosyltransferase subunit 3: TrAFT101_003172 (36616014).
* Dolichyl diphosphate => Dolichyl phosphate. Dolichyl diphosphate + H2O <=> Dolichyl phosphate + Orthophosphate (R01004, EC 3.6.1.43). Catalysed by dolichyldiphosphatase: TrAFT101_008932 (36606963).
* Polyprenol => Dolichol. Dolichol + NADP+ <=> Polyprenol + NADPH + H+ (R12299, EC 1.3.1.94). Catalysed by 3-oxo-5-alpha-steroid 4-dehydrogenase 3 / polyprenol reductase: TrAFT101_004084 (36615605).
* ditrans,polycis-Polyprenal => Dolichal. Dolichal + NADP+ <=> ditrans,polycis-Polyprenal + NADPH + H+ (R13444, EC 1.3.1.94). Catalysed by 3-oxo-5-alpha-steroid 4-dehydrogenase 3 / polyprenol reductase: TrAFT101_004084.

Interactions and regulation (reference wiring, genes placed by orthology)
* TrAFT101_007671 is linked to TrAFT101_007087 group (TrAFT101_007087, TrAFT101_003359, TrAFT101_001455, TrAFT101_002947, TrAFT101_009332, TrAFT101_009902) (relation type not given).

The pathway described above: N-Glycan biosynthesis - Trichoderma asperellum
KEGG pathway tasp00510
Class: Metabolism > Glycan biosynthesis and metabolism

N-glycans or asparagine-linked glycans are major constituents of glycoproteins in eukaryotes. N-glycans are covalently attached to asparagine with the consensus sequence of Asn-X-Ser/Thr by an N-glycosidic bond, GlcNAc b1- Asn. Biosynthesis of N-glycans begins on the cytoplasmic face of the ER membrane with the transferase reaction of UDP-GlcNAc and the lipid-like precursor P-Dol (dolichol phosphate) to generate GlcNAc a1- PP-Dol. After sequential addition of monosaccharides by ALG glycosyltransferases, the N-glycan precursor is attached by the OST (oligosaccharyltransferase) complex to the polypeptide chain that is being synthesized and translocated through the ER membrane. The protein-bound N-glycan precursor is subsequently trimmed, extended, and modified in the ER and Golgi by a complex series of reactions catalyzed by membrane-bound glycosidases and glycosyltransferases. N-glycans thus synthesized are classified into three types: high-mannose type, complex type, and hybrid type. Defects in N-glycan biosynthesis lead to a variety of human diseases known as congenital disorders of glycosylation.

Modules complete in this genome
* N-glycan precursor biosynthesis (M00055)
* N-glycosylation by oligosaccharyltransferase (M00072)
* N-glycan precursor trimming (M00073)
